Viral life cycle - HIV-1 - Trifolium pratense (red clover)
KEGG pathway tpra03250
Organism: Trifolium pratense (red clover) (Eukaryotes > Plants > Eudicots > Pea family)
The steps and any description are KEGG's general ones. This genome's genes are matched to them by orthology.
Class: Genetic Information Processing > Information processing in viruses

## Interactions and regulation (reference wiring, genes placed by orthology)
123899004 [RAN] group (123899004 [RAN], 123899005 [RAN], 123899006 [RAN], 123899007 [RAN], 123899008 [RAN], 123899009 [RAN], 123921424 [RAN]) binds 123906008 [XPO1]/123915812 [XPO1].

## Genes
123909603: histone acetyltransferase HAC1-like [K04498; EC 2.3.1.48]
123909604: histone acetyltransferase HAC12-like [K04498; EC 2.3.1.48]
123910954: histone acetyltransferase HAC1-like [K04498; EC 2.3.1.48]
123921433: histone acetyltransferase HAC1-like [K04498; EC 2.3.1.48]
123888841: histone acetyltransferase GCN5 isoform X1 [K06062; EC 2.3.1.48]
123899004: GTP-binding nuclear protein Ran-3-like [K07936]
123899005: GTP-binding nuclear protein Ran-3-like [K07936]
123899006: GTP-binding nuclear protein Ran1A [K07936]
123899007: GTP-binding nuclear protein Ran1A [K07936]
123899008: GTP-binding nuclear protein Ran\/TC4 [K07936]
123899009: GTP-binding nuclear protein Ran\/TC4 [K07936]
123921424: GTP-binding nuclear protein Ran-3-like [K07936]
123921239: peptidyl-prolyl cis-trans isomerase Pin1 [K09578; EC 5.2.1.8]
123907182: chromatin structure-remodeling complex protein BSH isoform X1 [K11648]
123913680: ESCRT-I complex subunit TSG101 [K12183]
123895087: vacuolar protein sorting-associated protein 32 homolog 2-like [K12194]
123885470: programmed cell death 6-interacting protein [K12200]
123906008: protein EXPORTIN 1A-like [K14290]
123915812: protein EXPORTIN 1A [K14290]
123911189: transcription elongation factor SPT4 homolog 2-like [K15171]
123909343: transcription elongation factor SPT5 [K15172]
123893948: cyclin-T1-5-like [K15188]
123908004: cyclin-T1-3-like isoform X1 [K15188]
